1-deoxy-D-xylulose 5-phosphate biosynthesis in Mangrovimonas spongiae

Class: Metabolic intermediate biosynthesis. Proteins placed by automatic annotation (unreviewed entries).

Sub-pathway: 1-deoxy-D-xylulose 5-phosphate from D-glyceraldehyde 3-phosphate and pyruvate
Step 1 of 1: 1-deoxy-D-xylulose-5-phosphate synthase (EC 2.2.1.7). Genes: dxs (EJA19_07500, A0A3R9NR05)
  D-glyceraldehyde 3-phosphate + pyruvate + H(+) = 1-deoxy-D-xylulose 5-phosphate + CO2 [RHEA:12605]
